Lysine biosynthesis in unclassified Alistipes (metagenomic species pangenome msp_1026)
Subsystem of Gut microbiome atlas model msp_1026, a genome-scale metabolic model of unclassified Alistipes (metagenomic species pangenome msp_1026). It holds 13 reactions.
The model file names no subsystems; reactions are grouped by the subsystem or pathway that their identifiers have in BiGG, VMH, KEGG or MetaCyc, so a group may be only a fragment of its pathway.

- H2O + N-acetyl-LL-2,6-diaminopimelate → Acetate + LL-2,6-Diaminopimelate in the cytosol. N6-Acetyl-LL-2,6-diaminoheptanedioate amidohydrolase (EC 3.5.1.47), no gene assigned.
- H2O + N-Succinyl-L-2,6-diaminopimelate ⇌ Succinate + LL-2,6-Diaminopimelate in the cytosol. N-Succinyl-LL-2,6-diaminoheptanedioate amidohydrolase (EC 3.5.1.18), no gene assigned.
- LL-2,6-Diaminopimelate ⇌ meso-2,6-Diaminopimelate in the cytosol. LL-2,6-Diaminoheptanedioate 2-epimerase (EC 5.1.1.7), no gene assigned.
- H+ + meso-2,6-Diaminopimelate → CO2 + L-Lysine in the cytosol. meso-2,6-Diaminoheptanedioate carboxy-lyase (EC 4.1.1.20), no gene assigned.
- NADH + 2-Oxoglutarate + L-Lysine + H+ → H2O + NAD + Saccharopine in the cytosol. N6-(L-1,3-Dicarboxypropyl)-L-lysine:NAD+ oxidoreductase (EC 1.5.1.7), no gene assigned.
- ATP + meso-2,6-Diaminopimelate + UDP-N-acetylmuramoyl-L-alanyl-D-glutamate → ADP + Phosphate + H+ + UDP-N-acetylmuramoyl-L-alanyl-D-gamma-glutamyl-meso-2-6-diaminopimelate in the cytosol. UDP-N-acetylmuramoyl-L-alanyl-D-glutamate:meso-2,6- (EC 6.3.2.13), no gene assigned.
- ATP + Ala-Ala + UDP-N-acetylmuramoyl-L-alanyl-D-gamma-glutamyl-meso-2-6-diaminopimelate → ADP + Phosphate + H+ + UDP-N-acetylmuramoyl-L-alanyl-D-glutamyl-6-carboxy-L-lysyl-D-alanyl- D-alanine in the cytosol. UDP-N-acetylmuramoyl-L-alanyl-D-glutamyl-meso-2,6- (EC 6.3.2.10, 6.3.2.15), no gene assigned.
- 2-Oxoglutarate + LL-2,6-Diaminopimelate → H2O + L-Glutamate + H+ + tetrahydrodipicolinate in the cytosol. LL-2,6-diaminoheptanedioate:2-oxoglutarate aminotransferase (EC 2.6.1.83), no gene assigned.
- 2-Oxoglutarate + N-acetyl-LL-2,6-diaminopimelate ⇌ L-Glutamate + L-2-Acetamido-6-oxopimelate in the cytosol. Acetyl-L,L-diaminopimelate aminotransferase (EC 2.6.1.-), no gene assigned.
- H2O + Acetyl-CoA + tetrahydrodipicolinate ⇌ CoA + L-2-Acetamido-6-oxopimelate in the cytosol. Acetyl-CoA:L-2,3,4,5-tetrahydrodipicolinate N2-acetyltransferase (EC 2.3.1.89), no gene assigned.
- NAD + tetrahydrodipicolinate ⇌ NADH + H+ + Dihydrodipicolinate in the cytosol. 2,3,4,5-Tetrahydrodipicolinate:NAD+ oxidoreductase (EC 1.3.1.26), no gene assigned.
- NADP + tetrahydrodipicolinate ⇌ NADPH + H+ + Dihydrodipicolinate in the cytosol. 2,3,4,5-Tetrahydrodipicolinate:NADP+ oxidoreductase (EC 1.3.1.26), no gene assigned.
- CoA + N-Succinyl-L-2-amino-6-oxopimelate → H2O + Succinyl-CoA + tetrahydrodipicolinate in the cytosol. Succinyl-CoA:2,3,4,5-tetrahydropyridine-2,6-dicarboxylate (EC 2.3.1.117), no gene assigned.